Pathway: Quorum sensing - Radiobacillus deserti
KEGG pathway aqt02024
Organism: Radiobacillus deserti (Prokaryotes > Bacteria > Bacilli > Radiobacillus)
The steps and any description are KEGG's general ones. This genome's genes are matched to them by orthology.
Class: Cellular Processes > Cellular community - prokaryotes

Quorum sensing (QS) is a regulatory system that allows bacteria to share information about cell density and adjust gene expression accordingly. All QS bacteria produce and release chemical signal molecules called autoinducers (AIs) that increase in concentration as a function of cell density. The most commonly studied AIs belong to one of the following three categories: acylated homoserine lactones, also referred to as AI-1, used by Gram-negative bacteria; peptide signals, used by Gram-positive bacteria; and AI-2, used by both Gram-negative and Gram-positive bacteria. QS can be divided into at least 4 steps: production of AIs by the bacterial cell; release of AIs, either actively or passively, into the surrounding environment; recognition of AIs by specific receptors; and leading to changes in gene regulation once they exceed a threshold concentration. The processes controlled by QS include virulence, competence, conjugation, antibiotic production, motility, sporulation, and biofilm formation.

## Interactions and regulation (reference wiring, genes placed by orthology)
Oxygen activates FN924_18055 [ciaH].
FN924_18055 [ciaH] activates FN924_18050 [ciaR] by phosphorylation.
FN924_05320 [luxS] is linked to R-THMF (relation type not given).
FN924_16795 [spo0F] activates spo0A by phosphorylation.
FN924_11385 [spo0B] activates spo0A by phosphorylation.

## Genes
FN924_05320: S-ribosylhomocysteine lyase [K07173; EC 4.4.1.21]
hfq (FN924_08785): RNA chaperone Hfq [K03666]
trpE (FN924_17345): anthranilate synthase component I [K01657; EC 4.1.3.27]
FN924_17340: aminodeoxychorismate/anthranilate synthase component II [K01658; EC 4.1.3.27]
FN924_17245: extracellular solute-binding protein [K02055]
FN924_14830: ABC transporter substrate-binding protein [K02055]
FN924_17255: ABC transporter permease subunit [K02053]
FN924_14820: ABC transporter permease subunit [K02053]
FN924_14825: ABC transporter permease subunit [K02054]
FN924_17240: ABC transporter permease subunit [K02054]
FN924_17250: ABC transporter ATP-binding protein [K02052]
FN924_17990: AMP-binding protein [K01897; EC 6.2.1.3]
ribD (FN924_04935): bifunctional diaminohydroxyphosphoribosylaminopyrimidine deaminase/5-amino-6-(5-phosphoribosylamino)uracil reductase RibD [K11752; EC 3.5.4.26, 1.1.1.193]
FN924_18055: sensor histidine kinase [K14982; EC 2.7.13.3]
FN924_18050: response regulator transcription factor [K14983]
FN924_06150: peptide ABC transporter substrate-binding protein [K15580]
FN924_06155: ABC transporter permease [K15581]
FN924_06160: ABC transporter permease subunit [K15582]
FN924_06165: ABC transporter ATP-binding protein [K15583]
FN924_06170: ATP-binding cassette domain-containing protein [K10823]
FN924_14175: ABC transporter substrate-binding protein [K02035]
FN924_09430: glutathione ABC transporter substrate-binding protein [K02035]
FN924_09420: ABC transporter permease [K02033]
FN924_12755: ABC transporter permease subunit [K02033]
FN924_14180: ABC transporter permease [K02033]
FN924_09425: ABC transporter permease [K02034]
FN924_12750: ABC transporter permease subunit [K02034]
FN924_14185: ABC transporter permease [K02034]
FN924_09435: ABC transporter ATP-binding protein [K02031]
FN924_14165: ABC transporter ATP-binding protein [K02031]
FN924_09440: dipeptide ABC transporter ATP-binding protein [K02032]
FN924_14170: dipeptide ABC transporter ATP-binding protein [K02032]
FN924_16520: ATP-binding cassette domain-containing protein [K02032]
yidC (FN924_18745): YidC family membrane integrase SpoIIIJ [K03217]
FN924_15330: competence protein [K02250]
FN924_05910: competence protein [K02250]
secDF (FN924_11280): protein translocase subunit SecDF [K12257]
secE (FN924_00685): preprotein translocase subunit SecE [K03073]
secG (FN924_13985): preprotein translocase subunit SecG [K03075]
secY (FN924_00860): preprotein translocase subunit SecY [K03076]
yajC (FN924_11310): preprotein translocase subunit YajC [K03210]
secA (FN924_14380): preprotein translocase subunit SecA [K03070; EC 7.4.2.8]
secA2 (FN924_15635): accessory Sec system translocase SecA2 [K03070; EC 7.4.2.8]
ftsY (FN924_08195): signal recognition particle-docking protein FtsY [K03110]
FN924_08205: signal recognition particle protein [K03106; EC 3.6.5.4]
FN924_14505: response regulator transcription factor [K07692]
FN924_16795: response regulator [K02490]
FN924_11385: hypothetical protein [K06375; EC 2.7.-.-]
spo0A (FN924_10355): sporulation transcription factor Spo0A [K07699]
FN924_02985: helix-turn-helix domain-containing protein [K20480]
FN924_04430: helix-turn-helix domain-containing protein [K20480]
FN924_02600: tetratricopeptide repeat protein [K20480]

## Compounds on the reference map, across all species
Oxygen; Orthophosphate; Sulfate; Succinate semialdehyde; 4-Aminobutanoate; L-Noradrenaline; L-Adrenaline; L-Fucose; N-Butyryl-L-homoserine lactone; N-(3-Oxooctanoyl)homoserine lactone; N-Heptanoylhomoserine lactone; N-(3-Hydroxy-7-cis-tetradecenoyl)homoserine lactone; 2-Heptyl-3-hydroxy-quinolone; AI-2; 3',5'-Cyclic diGMP; CAI-1; N-Acyl-L-homoserine lactone; cis-11-Methyl-2-dodecenoic acid; 2-Heptyl-4(1H)-quinolone; N-(4-Coumaroyl)-L-homoserine lactone; (4S)-4-Hydroxy-5-phosphooxypentane-2,3-dione; N-(3-Hydroxybutanoyl)-L-homoserine lactone; N-Hexanoyl-L-homoserine lactone; N-(3-Oxohexanoyl)-L-homoserine lactone; N-Octanoyl-L-homoserine lactone; N-3-Hydroxyoctanoyl-L-homoserine lactone; N-3-Oxo-dodecanoyl-L-homoserine lactone; cis-2-Dodecenoic acid; AIP-1; CSP; CSP; Blp; SHP2; SHP3; cCF10; iCF10; cAD1; iAD1; ComX pheromone; PhrA pentapeptide; PhrC pentapeptide; PhrE pentapeptide; PhrF pentapeptide; PhrG pentapeptide; PhrH pentapeptide; PhrK pentapeptide; NprX peptide; PapR peptide; AIP-2; AIP-3; AIP-4; AgrD peptide; AgrD1 peptide; GBAP; R-THMF

## Related pathways
Flagellar assembly
